Organism: Marinicauda salina. Proteins placed by automatic annotation (unreviewed entries).

Member: acyl phosphate:glycerol-3-phosphate acyltransferase (EC 2.3.1.275). Genes: plsY (DDZ18_11890, A0A2U2BR32)
  an acyl phosphate + sn-glycerol 3-phosphate = a 1-acyl-sn-glycero-3-phosphate + phosphate [RHEA:34075]
Member: phosphate acyltransferase (EC 2.3.1.274). Genes: plsX (DDZ18_05325, A0A2U2BVE2)
  a fatty acyl-[ACP] + phosphate = an acyl phosphate + holo-[ACP] [RHEA:42292]

Pathway: phospholipid metabolism (lipid metabolism) in Marinicauda salina.
